Organism: Dracunculus medinensis. Proteins placed by automatic annotation (unreviewed entries).

Other members. Genes: DME_LOCUS8374 (A0A0N4UBC1)

Pathway: sulfur metabolism (energy metabolism) in Dracunculus medinensis.
